Organism: Ornithinicoccus hortensis. Proteins placed by automatic annotation (unreviewed entries).

Other members. Genes: FB467_2418 (A0A542YT96), FB467_2775 (A0A542YU73)

Pathway: phospholipid metabolism (lipid metabolism) in Ornithinicoccus hortensis.
